Organism: Lupinus albus
Source: MapMan bin assignment (PLAZA 5.0)

DNA helicase (1):
Lalb_Chr10g0093721

MSH4-MSH5 Holliday junction stabilizing heterodimer (3):
Lalb_Chr16g0379501, Lalb_Chr04g0248341, Lalb_Chr16g0379511

Transverse filament protein of synaptonemal complex (2):
Lalb_Chr10g0102391, Lalb_Chr10g0102381

SHOC1-PTD heterodimer (3):
Lalb_Chr01g0000761, Lalb_Chr19g0130861, Lalb_Chr01g0000751

Accessory protein (2):
Lalb_Chr03g0040531 Lalb_Chr03g0040541

Double Holliday junction resolving protein (2):
Lalb_Chr16g0380061, Lalb_Chr16g0380071

Pachytene checkpoint protein (1):
Lalb_Chr23g0273351

Accessory protein (1):
Lalb_Chr19g0133711

Accessory protein (1):
Lalb_Chr01g0013761

MapMan bin: Cell cycle organisation > mitosis and meiosis > meiotic recombination > meiotic crossover > class I interference-sensitive crossover pathway
Identifier: 13.3.5.5.1
Parent bin: Cell cycle organisation > mitosis and meiosis > meiotic recombination > meiotic crossover
Child terms with annotated genes: Cell cycle organisation > mitosis and meiosis > meiotic recombination > meiotic crossover > class I interference-sensitive crossover pathway > DNA helicase (RCK/MER3) (1); Cell cycle organisation > mitosis and meiosis > meiotic recombination > meiotic crossover > class I interference-sensitive crossover pathway > MSH4-MSH5 Holliday junction stabilizing heterodimer (3); Cell cycle organisation > mitosis and meiosis > meiotic recombination > meiotic crossover > class I interference-sensitive crossover pathway > transverse filament protein of synaptonemal complex (ZYP1/ZIP1) (2); Cell cycle organisation > mitosis and meiosis > meiotic recombination > meiotic crossover > class I interference-sensitive crossover pathway > SHOC1-PTD heterodimer (3); Cell cycle organisation > mitosis and meiosis > meiotic recombination > meiotic crossover > class I interference-sensitive crossover pathway > accessory protein (SPO22/ZIP4) (2); Cell cycle organisation > mitosis and meiosis > meiotic recombination > meiotic crossover > class I interference-sensitive crossover pathway > double Holliday junction resolving protein (MLH3) (2); Cell cycle organisation > mitosis and meiosis > meiotic recombination > meiotic crossover > class I interference-sensitive crossover pathway > pachytene checkpoint protein (PCH2/CRC1) (1); Cell cycle organisation > mitosis and meiosis > meiotic recombination > meiotic crossover > class I interference-sensitive crossover pathway > accessory protein (HEI10/ZIP3) (1); Cell cycle organisation > mitosis and meiosis > meiotic recombination > meiotic crossover > class I interference-sensitive crossover pathway > accessory protein (BVF1) (1)
